FAD biosynthesis in Photorhabdus namnaonensis

Class: Cofactor biosynthesis. Proteins placed by automatic annotation (unreviewed entries).

Sub-pathway: FAD from FMN
Step 1 of 1: FAD synthase (EC 2.7.7.2); riboflavin kinase (EC 2.7.1.26). Genes: ribF (Phpb_04248, A0A1B8YC12)
  FMN + ATP + H(+) = FAD + diphosphate [RHEA:17237]
  riboflavin + ATP = FMN + ADP + H(+) [RHEA:14357]
